Cytoskeleton organisation > plastid movement > actin filament reorganisation factor (JAC1)
Solanum tuberosum, MapMan bin assignment (PLAZA 5.0)

Identifier: 20.5.6
Parent bin: Cytoskeleton organisation > plastid movement

Genes assigned to this bin (1):
- LOC102591785 (J domain-containing protein required for chloroplast accumulation response 1)
